# Pantothenate and CoA biosynthesis - Streptomyces collinus
KEGG pathway sci00770
Organism: Streptomyces collinus (Prokaryotes > Bacteria > Actinomycetota > Streptomyces)
Genes are placed on KEGG's reference pathway by orthology. The organism may not use every step.
Only part of this genome's gene assignments is listed here.
Class: Metabolism > Metabolism of cofactors and vitamins

Pantothenate biosynthesis, valine/L-aspartate => pantothenate (module M00119, complete in this genome):
(1) L-Valine <=> 3-Methyl-2-oxobutanoic acid. L-Valine + 2-Oxoglutarate <=> 3-Methyl-2-oxobutanoic acid + L-Glutamate (R01214, EC 2.6.1.42). Catalysed by branched-chain amino acid aminotransferase: B446_07960, B446_25915.
(2) 3-Methyl-2-oxobutanoic acid => 2-Dehydropantoate. 5,10-Methylenetetrahydrofolate + 3-Methyl-2-oxobutanoic acid + H2O <=> Tetrahydrofolate + 2-Dehydropantoate (R01226, EC 2.1.2.11). Catalysed by 3-methyl-2-oxobutanoate hydroxymethyltransferase: panB (B446_11855).
(3) 2-Dehydropantoate <=> (R)-Pantoate. (R)-Pantoate + NADP+ <=> 2-Dehydropantoate + NADPH + H+ (R02472, EC 1.1.1.169). Catalysed by 2-dehydropantoate 2-reductase: B446_12325.
(4) New starting compound: L-Aspartate => beta-Alanine. L-Aspartate <=> beta-Alanine + CO2 (R00489, EC 4.1.1.11). Catalysed by aspartate 1-decarboxylase: kirD (B446_01645), B446_31725, kirD (B446_33645).
(5) (R)-Pantoate + beta-Alanine => Pantothenate. ATP + (R)-Pantoate + beta-Alanine <=> AMP + Diphosphate + Pantothenate (R02473, EC 6.3.2.1). Catalysed by pantoate--beta-alanine ligase: panC (B446_20790).

Coenzyme A biosynthesis, pantothenate => CoA (module M00120, complete in this genome):
(1) Pantothenate => D-4'-Phosphopantothenate. ATP + Pantothenate <=> ADP + D-4'-Phosphopantothenate (R03018, EC 2.7.1.33). Catalysed by type I pantothenate kinase: B446_22225; type III pantothenate kinase: B446_20805.
(2) D-4'-Phosphopantothenate => (R)-4'-Phosphopantothenoyl-L-cysteine. CTP + D-4'-Phosphopantothenate + L-Cysteine <=> CMP + Diphosphate + (R)-4'-Phosphopantothenoyl-L-cysteine (R04231, EC 6.3.2.5). Catalysed by phosphopantothenoylcysteine decarboxylase / phosphopantothenate---cysteine ligase: B446_07630.
(3) (R)-4'-Phosphopantothenoyl-L-cysteine => Pantetheine 4'-phosphate. (R)-4'-Phosphopantothenoyl-L-cysteine <=> Pantetheine 4'-phosphate + CO2 (R03269, EC 4.1.1.36). Catalysed by phosphopantothenoylcysteine decarboxylase / phosphopantothenate---cysteine ligase: B446_07630.
(4) Pantetheine 4'-phosphate <=> Dephospho-CoA. ATP + Pantetheine 4'-phosphate <=> Diphosphate + Dephospho-CoA (R03035, EC 2.7.7.3). Catalysed by pantetheine-phosphate adenylyltransferase: coaD (B446_26165).
(5) Dephospho-CoA => CoA. ATP + Dephospho-CoA <=> ADP + CoA (R00130, EC 2.7.1.24). Catalysed by dephospho-CoA kinase: coaE (B446_10385).

Further reactions:
* 3-Aminopropanal => beta-Alanine. 3-Aminopropanal + NAD+ + H2O <=> beta-Alanine + NADH + H+ (R00904, EC 1.2.1.3). Catalysed by aldehyde dehydrogenase (NAD+): B446_08860, B446_12175, B446_20630, B446_23045.
* CoA + Apo-[acyl-carrier protein] => Acyl-carrier protein + Adenosine 3',5'-bisphosphate. CoA + Apo-[acyl-carrier protein] <=> Adenosine 3',5'-bisphosphate + Acyl-carrier protein (R01625, EC 2.7.8.7, 2.7.8.-). Catalysed by holo-[acyl-carrier protein] synthase: acpS (B446_22240); enterobactin synthetase component D / holo-[acyl-carrier protein] synthase: kirP (B446_01700), B446_30475, kirP (B446_33590); 4'-phosphopantetheinyl transferase: B446_34820.
* Acyl-carrier protein => Pantetheine 4'-phosphate + Apo-[acyl-carrier protein]. Acyl-carrier protein + H2O <=> Pantetheine 4'-phosphate + Apo-[acyl-carrier protein] (R01623, EC 3.1.4.14). Catalysed by [acyl-carrier-protein] phosphodiesterase: B446_30470.
* Pyruvate => (S)-2-Acetolactate. (S)-2-Acetolactate + CO2 <=> 2 Pyruvate (R00226, EC 2.2.1.6). Catalysed by acetolactate synthase I/II/III large subunit: B446_14600, B446_25855, B446_31430; acetolactate synthase I/III small subunit: ilvH (B446_25860).
* (S)-2-Acetolactate => (R)-2,3-Dihydroxy-3-methylbutanoate. (R)-2,3-Dihydroxy-3-methylbutanoate + NADP+ <=> (S)-2-Acetolactate + NADPH + H+ (R04439, EC 1.1.1.86). Catalysed by ketol-acid reductoisomerase: B446_25865.
* (R)-2,3-Dihydroxy-3-methylbutanoate => 3-Methyl-2-oxobutanoic acid. (R)-2,3-Dihydroxy-3-methylbutanoate <=> 3-Methyl-2-oxobutanoic acid + H2O (R04441, EC 4.2.1.9). Catalysed by dihydroxy-acid dehydratase: B446_20930.
* 5,6-Dihydrouracil => 3-Ureidopropionate. 5,6-Dihydrouracil + H2O <=> 3-Ureidopropionate (R02269, EC 3.5.2.2). Catalysed by dihydropyrimidinase: B446_29480.
* 3-Ureidopropionate => beta-Alanine. 3-Ureidopropionate + H2O <=> beta-Alanine + CO2 + Ammonia (R00905, EC 3.5.1.6). Catalysed by beta-ureidopropionase: B446_29460, B446_29475; beta-ureidopropionase / N-carbamoyl-L-amino-acid hydrolase: B446_15950.
* Pantetheine => Pantetheine 4'-phosphate. ATP + Pantetheine <=> ADP + Pantetheine 4'-phosphate (R02971, EC 2.7.1.33). Catalysed by type I pantothenate kinase: B446_22225; type III pantothenate kinase: B446_20805.
* N-((R)-Pantothenoyl)-L-cysteine => (R)-4'-Phosphopantothenoyl-L-cysteine. ATP + N-((R)-Pantothenoyl)-L-cysteine <=> ADP + (R)-4'-Phosphopantothenoyl-L-cysteine (R04391, EC 2.7.1.33). Catalysed by type I pantothenate kinase: B446_22225; type III pantothenate kinase: B446_20805.

Modules complete in this genome:
* Valine/isoleucine biosynthesis, pyruvate => valine / 2-oxobutanoate => isoleucine (M00019)
* Pantothenate biosynthesis, valine/L-aspartate => pantothenate (M00119)
* Coenzyme A biosynthesis, pantothenate => CoA (M00120)
